Organism: Spirodela polyrhiza
Source: MapMan bin assignment (MapMan store resource 545)

Genes assigned to this bin (1):
- spipo22g0020300

MapMan bin: Protein homeostasis > autophagy > nucleation complexes > complex-II component VPS38/UVRAG
Identifier: 19.3.2.6
Parent bin: Protein homeostasis > autophagy > nucleation complexes
